Organism: Phaeocystidibacter marisrubri. Proteins placed by automatic annotation (unreviewed entries).

Sub-pathway: 1,4-dihydroxy-2-naphthoate from chorismate
Step 2 of 7: 2-succinyl-5-enolpyruvyl-6-hydroxy-3-cyclohexene-1-carboxylic-acid synthase (EC 2.2.1.9). Genes: menD (F8C82_03160, A0A6L3ZII6)
  isochorismate + 2-oxoglutarate + H(+) = 5-enolpyruvoyl-6-hydroxy-2-succinyl-cyclohex-3-ene-1-carboxylate + CO2 [RHEA:25593]
Step 6 of 7: 1,4-dihydroxy-2-naphthoyl-CoA synthase (EC 4.1.3.36). Genes: menB (F8C82_03660, A0A6L3ZHL7)
  2-succinylbenzoyl-CoA + H(+) = 1,4-dihydroxy-2-naphthoyl-CoA + H2O [RHEA:26562]

Pathway: 1,4-dihydroxy-2-naphthoate biosynthesis (quinol/quinone metabolism) in Phaeocystidibacter marisrubri.
